EMBL GEMs Mycoplasma alkalescens 14918: Exchange and demand reactions
Organism: Mycoplasma alkalescens 14918
78 reactions.

Boundary reactions, extracellular space, both ways: D-Glucose; H2O; H+; D-Glycerate 2-phosphate; L-Leucine; 3-Phospho-D-glycerate; L-Alanine; Chloride; Acetaldehyde; Riboflavin; Ammonium; L-Malate; L-Asparagine; D-Alanine; L-Serine; L-Threonine; L-Arginine; AMP; Cys-Gly; Maltose; Amylose (n=300 repeat units, alpha-1,4-glc); Aerobactin minus Fe3; Aerobactin; Fe3+; L-Lysine; Ornithine; L-Aspartate; L-Phenylalanine; Potassium; Butyrate (n-C4:0); Benzoate; Calcium; Magnesium; Mn2+; Co2+; Zinc; Succinate; CO2; Coenzyme A; Cytosine; Cu2+; O2; L-Glutamate; Dodecanoate (n-C12:0); 2-3-dihydroxybenzoylserine trimer; Ethanol; H2; Fe-enterobactin; Folate; D-Fructose; Fumarate; Glycerophosphoglycerol; D-Glyceraldehyde; Glycogen (n=1500 repeat units) (glc alpha 1,4/6 glc); Glycerol; Guanosine; Guanine; Hydrogen sulfide; L-Histidine; L-Isoleucine; L-Lactate; Maltotetraose; L-Methionine; Undecaprenyl-diphospho-N-acetylmuramoyl-(N-acetylglucosamine)-L-ala-D-glu-meso-2,6-diaminopimeloyl-D-ala-D-ala; Nicotinate; NMN; Diphosphate; L-Prolinylglycine; Putrescine; Pyridoxine; L-Tryptophan; L-Tyrosine; L-Valine; Salmochelin-S4; Thiamin; Thymidine; Thymine; Xanthosine.